FAD biosynthesis in Vannielia litorea

Class: Cofactor biosynthesis. Proteins placed by automatic annotation (unreviewed entries).

Sub-pathway: FAD from FMN
Step 1 of 1: FAD synthase (EC 2.7.7.2); riboflavin kinase (EC 2.7.1.26). Genes: SAMN05444002_2737 (A0A1N6GSA3)
  FMN + ATP + H(+) = FAD + diphosphate [RHEA:17237]
  riboflavin + ATP = FMN + ADP + H(+) [RHEA:14357]
